# Biosynthesis of various plant secondary metabolites - Eremothecium cymbalariae
KEGG pathway erc00999
Organism: Eremothecium cymbalariae (Eukaryotes > Fungi > Ascomycetes > Saccharomycetes)
Genes are placed on KEGG's reference pathway by orthology. The organism may not use every step.
Only part of this genome's gene assignments is listed here.
Class: Metabolism > Biosynthesis of other secondary metabolites

## Reactions
L-Methionine => S-Adenosyl-L-methionine. Orthophosphate + Diphosphate + S-Adenosyl-L-methionine <=> ATP + L-Methionine + H2O (R00177, EC 2.5.1.6). Catalysed by S-adenosylmethionine synthetase: Ecym_1063.
